Glycine, serine and threonine metabolism in Candidatus Lachnocurva vaginae
Subsystem of 699240.12 (emmamglass/PATHGENN), a genome-scale metabolic model of Candidatus Lachnocurva vaginae. It holds 5 reactions and 5 genes.
The model file names no subsystems; reactions are grouped by the subsystem or pathway that their identifiers have in BiGG, VMH, KEGG or MetaCyc, so a group may be only a fragment of its pathway.
Gene identifiers with a prefix, such as psni:NIBR502771_07965, appear to be sequence matches in KEGG and can belong to other species.

1. Creatine amidinohydrolase, EC 3.5.3.3
   Creatine + H2O => Urea + Sarcosine  (cytosol)
   Genes: psni:NIBR502771_07965

2. L-Serine Ammonia-Lyase, EC 4.2.1.13, 4.3.1.17, 4.3.1.19
   L-Serine => NH3 + Pyruvate  (cytosol)
   Genes: phar:NCTC13077_01554 or phar:NCTC13077_01553

3. 5,10-Methylenetetrahydrofolate:glycine hydroxymethyltransferase, EC 2.1.2.1
   L-Serine + Tetrahydrofolate <=> H2O + Glycine + 5-10-Methylenetetrahydrofolate  (cytosol)
   Genes: fnc:HMPREF0946_01282

4. ATP:L-aspartate 4-phosphotransferase, EC 2.7.2.4
   ATP + L-Aspartate <=> 4-Phospho-L-aspartate + ADP  (cytosol)

5. Aspartate-Semialdehyde Dehydrogenase, EC 1.2.1.11
   4-Phospho-L-aspartate + NADPH + H+ <=> L-Aspartate4-semialdehyde + NADP + Phosphate  (cytosol)
   Genes: kci:CKCE_0405